Organism: Neobacillus bataviensis LMG 21833. Proteins placed by automatic annotation (unreviewed entries).

Sub-pathway: iminoaspartate from L-aspartate (oxidase route)
Step 1 of 1: L-aspartate oxidase (EC 1.4.3.16). Genes: BABA_15297 (K6D1Z4)
  L-aspartate + O2 = iminosuccinate + H2O2 [RHEA:25876]

Sub-pathway: nicotinate D-ribonucleotide from nicotinate
Step 1 of 1: nicotinate phosphoribosyltransferase (EC 6.3.4.21). Genes: BABA_14157 (K6D2A1)
  5-phospho-alpha-D-ribose 1-diphosphate + nicotinate + ATP + H2O = nicotinate beta-D-ribonucleotide + ADP + phosphate + diphosphate [RHEA:36163]

Sub-pathway: deamido-NAD(+) from nicotinate D-ribonucleotide
Step 1 of 1: nicotinate-nucleotide adenylyltransferase (EC 2.7.7.18). Genes: nadD (BABA_23420, K6D7W6)
  nicotinate beta-D-ribonucleotide + ATP + H(+) = deamido-NAD(+) + diphosphate [RHEA:22860]

Sub-pathway: NAD(+) from deamido-NAD(+) (ammonia route)
Step 1 of 1: NAD(+) synthase (EC 6.3.1.5). Genes: nadE (BABA_25486, K6D3F0)
  deamido-NAD(+) + NH4(+) + ATP = AMP + diphosphate + NAD(+) + H(+) [RHEA:21188]

Sub-pathway: quinolinate from L-kynurenine
Step 2 of 3: kynureninase (EC 3.7.1.3). Genes: kynU (BABA_14787, K6DF82), kynU (BABA_25221, K6DPA8)
  L-kynurenine + H2O = anthranilate + L-alanine + H(+) [RHEA:16813]
  3-hydroxy-L-kynurenine + H2O = 3-hydroxyanthranilate + L-alanine + H(+) [RHEA:25143]
Step 3 of 3: 3-hydroxyanthranilate 3,4-dioxygenase (EC 1.13.11.6). Genes: nbaC (BABA_25256, K6D3L3)
  3-hydroxyanthranilate + O2 = (2Z,4Z)-2-amino-3-carboxymuconate 6-semialdehyde [RHEA:17953]

Pathway: NAD(+) biosynthesis (cofactor biosynthesis) in Neobacillus bataviensis LMG 21833.
